Pyrimidine salvage in endosymbiont of Bathymodiolus septemdierum Myojin knoll

Genome GCF_001547755.1 (Gammaproteobacteria); 2 of 11 orthologous groups present.

- NrdB, Ribonucleotide reductase beta subunit (COG0208; EC 1.17.4.1): BSEPE_RS04450 (WP_066044523.1, 378 aa)
- NrdA, Ribonucleotide reductase alpha subunit (COG0209; EC 1.17.4.1): BSEPE_RS04445 (WP_066044521.1, 760 aa)
Not found in this genome: Cdd (COG0295), SsnA (COG0402), Upp (COG0035), PyrR (COG2065), Udk (COG0572), DeoA (COG0213), Tdk (COG1435), Udp (COG2820), URH1 (COG1957)
